XMP biosynthesis via de novo pathway in Marinithermofilum abyssi

Class: Purine metabolism. Proteins placed by automatic annotation (unreviewed entries).

Sub-pathway: XMP from IMP
Step 1 of 1: IMP dehydrogenase (EC 1.1.1.205). Genes: guaB (GCM10011571_04140, A0A8J2VF78)
  IMP + NAD(+) + H2O = XMP + NADH + H(+) [RHEA:11708]
